Organism: Rhodobacter sphaeroides 2.4.1
Source: GCF_000012905Cyc 28.1 (computationally predicted pathway/genome database)

Reaction steps:
1. a menaquinone + 2 H+ [in] + H2 [out] <=> a menaquinol + 2 H+ [out] (EC 1.12.5.1)
   enzyme: hydrogenase large subunit, encoded by hupV (RSP_0493)
2. a menaquinol + fumarate [in] => a menaquinone + succinate [in] (EC 1.3.5.4)
   enzyme: putative succinate dehydrogenase/fumarate reductase, flavoprotein subunit, encoded by sdhA (RSP_3147)

Genes (2): hupV, sdhA

Pathway name: hydrogen to fumarate electron transfer

Identifier: PWY0-1576
Pathway class: Anaerobic Respiration; Electron Transfer Chains
Evidence: computational
